Organism: Tarenaya hassleriana
Source: MapMan bin assignment (PLAZA 5.0)

Genes assigned to this bin (1):
- THA.LOC104798713

MapMan bin: RNA processing > organelle machinery > pre-mRNA splicing > plastidial RNA splicing > group-II intron splicing > cPTH splicing factor
Identifier: 16.11.4.1.1.10
Parent bin: RNA processing > organelle machinery > pre-mRNA splicing > plastidial RNA splicing > group-II intron splicing
